Organism: Zea mays
Source: MapMan bin assignment (PLAZA 5.0)

Genes assigned to this bin (3):
- LOC100273969 (uncharacterized LOC100273969)
- LOC103647967 (adenine/guanine permease AZG2)
- LOC100280431 (uncharacterized LOC100280431)

MapMan bin: Solute transport > carrier-mediated transport > APC superfamily > NCS-2 family > purine transporter (AZG)
Identifier: 24.2.3.3.1
Parent bin: Solute transport > carrier-mediated transport > APC superfamily > NCS-2 family
